Organism: Candidatus Nitrospira inopinata. Proteins placed by automatic annotation (unreviewed entries).

Sub-pathway: spermidine from putrescine
Step 1 of 1: spermidine synthase (EC 2.5.1.16). Genes: speE (NITINOP_0146, A0A0S4KTV2)
  S-adenosyl 3-(methylsulfanyl)propylamine + putrescine = S-methyl-5'-thioadenosine + spermidine + H(+) [RHEA:12721]

Pathway: spermidine biosynthesis (amine and polyamine biosynthesis) in Candidatus Nitrospira inopinata.
